Organism: Amycolatopsis japonica. Proteins placed by automatic annotation (unreviewed entries).

Member: 5-amino-6-(D-ribitylamino)uracil--L-tyrosine 4-hydroxyphenyl transferase (EC 2.5.1.147); 7,8-didemethyl-8-hydroxy-5-deazariboflavin synthase (EC 4.3.1.32). Genes: fbiC (AJAP_30405, A0A075V0Y7)
  5-amino-6-(D-ribitylamino)uracil + L-tyrosine + S-adenosyl-L-methionine = 5-amino-5-(4-hydroxybenzyl)-6-(D-ribitylimino)-5,6-dihydrouracil + 2-iminoacetate + 5'-deoxyadenosine + L-methionine + H(+) [RHEA:55200]
  5-amino-5-(4-hydroxybenzyl)-6-(D-ribitylimino)-5,6-dihydrouracil + S-adenosyl-L-methionine = 7,8-didemethyl-8-hydroxy-5-deazariboflavin + 5'-deoxyadenosine + L-methionine + NH4(+) + H(+) [RHEA:55204]

Pathway: coenzyme F0 biosynthesis (cofactor biosynthesis) in Amycolatopsis japonica.
